Purine nucleoside salvage in Cohaesibacter marisflavi

Class: Purine metabolism. Proteins placed by automatic annotation (unreviewed entries).

Other members. Genes: SAMN04488056_102402 (A0A1I5CY75)
